Organism: Canis familiaris

Inferred computationally, by protein orthology, from the curated human pathway; names of forms and residue numbers follow that pathway's proteins.

Steps in order:

Reaction 1: Rag dimer formation
Inputs: RRAGA, RRAGB:GTP + RRAGC,RRAGD:GDP
Outputs: RagA,B:GTP:RagC,D:GDP
Location: cytosol
Where:
  RRAGA, RRAGB:GTP = any of RRAGA:GTP, RRAGB:GTP
  RRAGA:GTP = complex of RRAGA, GTP
  RRAGB:GTP = complex of GTP, RRAGB
  RRAGC,RRAGD:GDP = any of RRAGC:GDP, RRAGD:GDP
  RRAGC:GDP = complex of GDP, RRAGC
  RRAGD:GDP = complex of RRAGD, GDP
  RagA,B:GTP:RagC,D:GDP = complex of RRAGA, RRAGB:GTP, RRAGC,RRAGD:GDP
PMID: 18497260, 19203585, 7499430, 23361334, 11073942, 24385483, 9394008
Followed by: step 3

Reaction 2: Formation of Ragulator complex
Inputs: LAMTOR1 + LAMTOR3 + LAMTOR5 + LAMTOR2 + LAMTOR4
Outputs: Ragulator
Location: lysosomal membrane
Where:
  Ragulator = complex of LAMTOR1, LAMTOR3, LAMTOR5, LAMTOR2, LAMTOR4
PMID: 20381137, 12479806, 19177150, 17195838, 22980980
Followed by: step 3

Reaction 3: Ragulator binds Rag dimers
Inputs: Ragulator [lysosomal membrane] + RagA,B:GTP:RagC,D:GDP [cytosol]
Outputs: Ragulator:RagA,B:GTP:RagC,D:GDP [lysosomal membrane]
Where:
  Ragulator:RagA,B:GTP:RagC,D:GDP = complex of Ragulator, RagA,B:GTP:RagC,D:GDP
PMID: 20381137
Followed by: step 4

Reaction 4: SLC38A9 binds Ragulator:Rag dimers
Inputs: SLC38A9 + Ragulator:RagA,B:GTP:RagC,D:GDP
Outputs: Ragulator:RagA,B:GTP:RagC,D:GDP:SLC38A9
Location: lysosomal membrane
Where:
  Ragulator:RagA,B:GTP:RagC,D:GDP:SLC38A9 = complex of SLC38A9, Ragulator:RagA,B:GTP:RagC,D:GDP
PMID: 25567906, 25963655, 25561175
Followed by: step 5, step 6

Reaction 5: Ragulator:Rag dimers:SLC38A9 bind mTORC1
Inputs: Ragulator:RagA,B:GTP:RagC,D:GDP:SLC38A9 [lysosomal membrane] + mTORC1 [cytosol]
Outputs: mTORC1:Ragulator:RagA,B:GTP:RagC,D:GDP:SLC38A9 [lysosomal membrane]
Where:
  mTORC1 = complex of RPTOR, MTOR, MLST8
  mTORC1:Ragulator:RagA,B:GTP:RagC,D:GDP:SLC38A9 = complex of Ragulator:RagA,B:GTP:RagC,D:GDP:SLC38A9, mTORC1
PMID: 20381137
Followed by: step 8

Reaction 6: SLC38A9 transports L-Arg from lysosomal lumen to cytosol
Inputs: L-Arg [lysosomal lumen]
Outputs: L-Arg [cytosol]
Catalysed by: Ragulator:RagA,B:GTP:RagC,D:GDP:SLC38A9 [lysosomal membrane], amino acid transmembrane transporter activity (active unit: SLC38A9)
Where:
  L-Arg = L-argininium(1+)
PMID: 25567906, 25963655, 25561175

Reaction 7: GTP loading by Rheb
Inputs: GTP [cytosol] + RHEB:GDP [lysosomal membrane]
Outputs: GDP [cytosol] + RHEB:GTP [lysosomal membrane]
Where:
  RHEB:GDP = complex of GDP, RHEB
  RHEB:GTP = complex of RHEB, GTP
PMID: 15755954, 21157483
Follows, from another pathway: RHEB in mTORC1:RHEB:GTP hydrolyses GTP
Followed by: step 8
Leads on, in another pathway, to: RHEB in mTORC1:RHEB:GTP hydrolyses GTP

Reaction 8: Formation of active mTORC1 complex
Inputs: mTORC1:Ragulator:RagA,B:GTP:RagC,D:GDP:SLC38A9 + RHEB:GTP
Outputs: Active mTORC1 complex
Location: lysosomal membrane
Where:
  Active mTORC1 complex = complex of mTORC1:Ragulator:RagA,B:GTP:RagC,D:GDP:SLC38A9, RHEB:GTP
PMID: 12150926, 15755954, 19272448, 17386266, 19143636, 15854902, 16226444, 21138990, 19239892, 19812304, 19143637, 24385483, 16262791
Followed by: step 9, step 12
Leads on, in another pathway, to: mTORC1 phosphorylation of RPS6KB1 (S6K); Rheb in the MTORC1 complex hydrolyses GTP; Phosphorylation of 4E-BP1 by activated mTORC1

Reaction 9: AKT1S1 (PRAS40) binds mTORC1
Inputs: Active mTORC1 complex [lysosomal membrane] + AKT1S1 [cytosol]
Outputs: mTORC1:RHEB:GTP:AKT1S1 [lysosomal membrane]
Where:
  mTORC1:RHEB:GTP:AKT1S1 = complex of Active mTORC1 complex, AKT1S1
PMID: 17277771, 29236692, 17510057, 12524439, 17517883, 17386266
Followed by: step 10

Reaction 10: Activated AKT phosphorylates AKT1S1 (PRAS40)
Inputs: mTORC1:RHEB:GTP:AKT1S1 [lysosomal membrane] + ATP [cytosol]
Outputs: Active mTORC1 complex [lysosomal membrane] + phospho-AKT1S1 {O-phospho-L-threonine at 246} [cytosol] + ADP [cytosol]
Catalysed by: phospho-AKT3 [cytosol], protein serine/threonine kinase activity (active unit: phospho-AKT3) (EC 2.7.11.-)
Where:
  phospho-AKT3: with O-phospho-L-threonine at 305, O-phospho-L-serine at 472
PMID: 17277771, 12524439, 34489430, 25961827, 17440074, 31692069, 27349859, 17386266, 17517883, 18372248
Followed by: step 12
Leads on, in another pathway, to: mTORC1 phosphorylation of RPS6KB1 (S6K); Phosphorylation of 4E-BP1 by activated mTORC1

Reaction 11: PGK1 phosphorylates AKT1S1
Inputs: ATP + AKT1S1
Outputs: phospho-AKT1S1 {O-phospho-L-threonine at 246} + ADP
Location: cytosol
Catalysed by: PGK1 complex, protein serine/threonine kinase activity (active unit: PGK1) (EC 2.7.11.-)
Where:
  PGK1 complex = complex of PGK1, Mg2+
PMID: 35058442
Followed by: step 12

Reaction 12: mTORC1 phosphorylates AKT1S1
Inputs: 2 ATP + phospho-AKT1S1 {O-phospho-L-threonine at 246}
Outputs: phospho-AKT1S1 {O-phospho-L-serine at 183, O-phospho-L-threonine at 246, O-phospho-L-serine at 221} + 2 ADP
Location: cytosol
Catalysed by: Active mTORC1 complex [lysosomal membrane], protein serine/threonine kinase activity (active unit: MTOR) (EC 2.7.11.-)
PMID: 23842089, 26876939, 12524439, 24704832, 12151408, 17517883, 18372248

Participating genes (sub-pathways included) (41): A0A8I3PIQ0, AKT1S1, AKT3, CAB39, CAB39L, EEF2K, EIF4B, EIF4E, EIF4EBP1, EIF4G1, FKBP1A, LAMTOR1, LAMTOR2, LAMTOR3, LAMTOR4, LAMTOR5, LOC119866572, MLST8, MTOR, PGK1, PPM1A, PRKAA2, PRKAB1, PRKAB2, PRKAG1, PRKAG2, PRKAG3, RHEB, RPS6, RPS6KB1, RPTOR, RRAGA, RRAGB, RRAGC, RRAGD, SLC38A9, STK11, STRADA, STRADB, TSC1, TSC2

Name of the pathway: MTOR signalling
Reactome R-CFA-165159

Parent pathway: Signaling Pathways
Sub-pathways:
- mTORC1-mediated signalling
- Inhibition of TSC complex formation by AKT (PKB)
- Energy dependent regulation of mTOR by LKB1-AMPK

PMID: 35316619, 21157483, 22500797, 31010692